Peptidoglycan recycling in Giesbergeria anulus

Class: Cell wall biogenesis. Proteins placed by automatic annotation (unreviewed entries).

Member: anhydro-N-acetylmuramic acid kinase (EC 2.7.1.170). Genes: anmK (SAMN02982919_01611, A0A1H9KNJ3)
  1,6-anhydro-N-acetyl-beta-muramate + ATP + H2O = N-acetyl-D-muramate 6-phosphate + ADP + H(+) [RHEA:24952]
Member: UDP-N-acetylmuramate L-alanyl-gamma-D-glutamyl-meso-2,6-diaminoheptanedioate ligase (EC 6.3.2.45). Genes: mpl (SAMN02982919_01725, A0A1H9LCL6)
  UDP-N-acetyl-alpha-D-muramate + L-alanyl-gamma-D-glutamyl-meso-2,6-diaminopimelate + ATP = UDP-N-acetyl-alpha-D-muramoyl-L-alanyl-gamma-D-glutamyl-meso-2,6-diaminopimelate + ADP + phosphate + H(+) [RHEA:29563]
Other members. Genes: nagZ (SAMN02982919_01024, A0A1H9I5G8)
